RNA biosynthesis > transcriptional regulation > Homeobox  transcription factor superfamily > transcription factor (BEL)
Brassica oleracea, MapMan bin assignment (PLAZA 5.0)

Identifier: 15.5.3.5
Parent bin: RNA biosynthesis > transcriptional regulation > Homeobox  transcription factor superfamily

Genes assigned to this bin (25):
- BolC1t00215H
- BolC1t00549H
- BolC1t00552H
- BolC1t00574H
- BolC2t06035H
- BolC2t09287H
- BolC3t12638H
- BolC3t14723H
- BolC3t17980H
- BolC3t20230H
- BolC4t22870H
- BolC4t26437H
- BolC4t26868H
- BolC4t27976H
- BolC5t30521H
- BolC6t37176H
- BolC6t38383H
- BolC6t39977H
- BolC6t39978H
- BolC7t41144H
- BolC7t46388H
- BolC7t46497H
- BolC8t49605H
- BolC8t51546H
- BolC9t60176H
